Organism: Vaccinium macrocarpon
Source: MapMan bin assignment (PLAZA 5.0)

Genes assigned to this bin (6):
vmacro02533, vmacro05044, vmacro11046, vmacro14951, vmacro16898, vmacro18854

MapMan bin: Phytohormone action > cytokinin > perception and signal transduction > signal transducer (AHP)
Identifier: 11.4.2.2
Parent bin: Phytohormone action > cytokinin > perception and signal transduction
